Coenzyme F0 biosynthesis in Streptomyces scabichelini

Class: Cofactor biosynthesis. Proteins placed by automatic annotation (unreviewed entries).

Member: 5-amino-6-(D-ribitylamino)uracil--L-tyrosine 4-hydroxyphenyl transferase (EC 2.5.1.147); 7,8-didemethyl-8-hydroxy-5-deazariboflavin synthase (EC 4.3.1.32). Genes: G5C60_05080 (A0A6G4UZI7)
  5-amino-6-(D-ribitylamino)uracil + L-tyrosine + S-adenosyl-L-methionine = 5-amino-5-(4-hydroxybenzyl)-6-(D-ribitylimino)-5,6-dihydrouracil + 2-iminoacetate + 5'-deoxyadenosine + L-methionine + H(+) [RHEA:55200]
  5-amino-5-(4-hydroxybenzyl)-6-(D-ribitylimino)-5,6-dihydrouracil + S-adenosyl-L-methionine = 7,8-didemethyl-8-hydroxy-5-deazariboflavin + 5'-deoxyadenosine + L-methionine + NH4(+) + H(+) [RHEA:55204]
